Murein Recycling in Streptomyces acidiscabies 84 104
Subsystem of EMBL GEMs Streptomyces acidiscabies 84 104, a genome-scale metabolic model of Streptomyces acidiscabies 84 104. It holds 24 reactions and 13 genes.
The model file names no subsystems; reactions are grouped by the subsystem or pathway that their identifiers have in BiGG, VMH, KEGG or MetaCyc, so a group may be only a fragment of its pathway.

1. D-alanine-D-alanine dipeptidase, EC 3.4.13.22
   D-Alanyl-D-alanine + H2O → 2 D-Alanine  (cytosol)
   Genes: ACSCB5_RS18490 [WP_010358562_1] or ACSCB5_RS23500 [WP_010360559_1]

2. Murein D,D-endopeptidase (murein5px4p) (periplasm)
   H2O + Two disacharide linked murein units, pentapeptide crosslinked tetrapeptide (A2pm->D-ala) (middle of chain) → Two linked disacharide pentapeptide and tetrapeptide murein units (uncrosslinked, middle of chain)  (periplasm)
   Genes: ACSCB5_RS38780 [WP_010353299_1] or dacB [WP_010358482_1]

3. Murein D,D-endopeptidase (murein4px4px4p) (periplasm)
   H2O + Three disacharide linked murein units (tetrapeptide crosslinked tetrapeptide (A2pm->D-ala) & tetrapeptide corsslinked tetrapeptide (A2pm->D-ala)) (middle of chain) → Three disacharide linked murein units (tetrapeptide crosslinked tetrapeptide (A2pm->D-ala), one uncrosslinked tetrapaptide) (middle of chain)  (periplasm)
   Genes: ACSCB5_RS38780 [WP_010353299_1] or dacB [WP_010358482_1]

4. Murein lytic transglycosylase (murein4px4p4p) (periplasm)
   Three disacharide linked murein units (tetrapeptide crosslinked tetrapeptide (A2pm->D-ala), one uncrosslinked tetrapaptide) (middle of chain) → N-Acetyl-D-glucosamine(anhydrous)N-Acetylmuramyl-tetrapeptide + Two disacharide linked murein units, tetrapeptide corsslinked tetrapeptide (A2pm->D-ala) (middle of chain)  (periplasm)
   Genes: ACSCB5_RS40450 [WP_010355704_1]

5. GlcNAc-anhMurNAc tetrapeptide transport in via proton symport (periplasm)
   N-Acetyl-D-glucosamine(anhydrous)N-Acetylmuramyl-tetrapeptide [periplasm] + H+ [periplasm] → N-Acetyl-D-glucosamine(anhydrous)N-Acetylmuramyl-tetrapeptide [cytosol] + H+ [cytosol]

6. N-Acetyl-D-glucosamine(anhydrous)N-Acetylmuramyl-tetrapeptide amidase
   N-Acetyl-D-glucosamine(anhydrous)N-Acetylmuramyl-tetrapeptide + H2O → L-alanine-D-glutamate-meso-2,6-diaminoheptanedioate-D-alanine + N-Acetyl-D-glucosamine(anhydrous)N-Acetylmuramic acid  (cytosol)
   Genes: ACSCB5_RS12365 [WP_010351808_1]

7. Tetrapeptide L,D-carboxypeptidase
   L-alanine-D-glutamate-meso-2,6-diaminoheptanedioate-D-alanine + H2O → L-alanine-D-glutamate-meso-2,6-diaminoheptanedioate + D-Alanine  (cytosol)
   Genes: ACSCB5_RS03275 [WP_010355108_1]

8. UDP-N-acetylmuramate:L-alanyl-gamma-D-glutamyl-meso-diaminopimelate ligase
   L-alanine-D-glutamate-meso-2,6-diaminoheptanedioate + ATP + UDP-N-acetylmuramate → ADP + H+ + Phosphate + UDP-N-acetylmuramoyl-L-alanyl-D-gamma-glutamyl-meso-2,6-diaminopimelate  (cytosol)

9. N-Acetyl-D-glucosamine(anhydrous)N-Acetylmuramyl beta -1,4-N-acetylglucosaminidase
   N-Acetyl-D-glucosamine(anhydrous)N-Acetylmuramic acid + H2O → N-Acetyl-D-glucosamine + 1,6-anhydrous-N-Acetylmuramate  (cytosol)
   Genes: WP_078481104.1

10. N-acetylglucosamine kinase, EC 2.7.1.59
   N-Acetyl-D-glucosamine + ATP → N-Acetyl-D-glucosamine 6-phosphate + ADP + H+  (cytosol)

11. 1,6-anhydrous-N-Acetylmuramate kinase
   1,6-anhydrous-N-Acetylmuramate + ATP + H2O → N-acetylmuramate 6-phosphate + ADP + H+  (cytosol)

12. N-Acetyl-D-glucosamine(anhydrous)N-Acetylmuramyl-tetrapeptide L,D-carboxypeptidase
   N-Acetyl-D-glucosamine(anhydrous)N-Acetylmuramyl-tetrapeptide + H2O → D-Alanine + N-Acetyl-D-glucosamine(anhydrous)N-Acetylmuramyl-tripeptide  (cytosol)
   Genes: ACSCB5_RS03275 [WP_010355108_1]

13. N-Acetyl-D-glucosamine(anhydrous)N-Acetylmuramyl-tripeptide amidase
   N-Acetyl-D-glucosamine(anhydrous)N-Acetylmuramyl-tripeptide + H2O → L-alanine-D-glutamate-meso-2,6-diaminoheptanedioate + N-Acetyl-D-glucosamine(anhydrous)N-Acetylmuramic acid  (cytosol)
   Genes: ACSCB5_RS12365 [WP_010351808_1]

14. N-Acetyl-D-glucosamine(anhydrous)N-Acetylmuramyl-tripeptide beta -1,4-N-acetylglucosaminidase
   N-Acetyl-D-glucosamine(anhydrous)N-Acetylmuramyl-tripeptide + H2O → N-Acetyl-D-glucosamine + 1,6-anhydrous-N-Acetylmuramyl-tripeptide  (cytosol)
   Genes: WP_078481104.1

15. Anhydrous-N-Acetylmuramyl-tripeptide amidase
   1,6-anhydrous-N-Acetylmuramyl-tripeptide + H2O → L-alanine-D-glutamate-meso-2,6-diaminoheptanedioate + 1,6-anhydrous-N-Acetylmuramate  (cytosol)
   Genes: ACSCB5_RS12365 [WP_010351808_1]

16. N-Acetyl-D-glucosamine(anhydrous)N-Acetylmuramyl-tetrapeptide beta -1,4-N-acetylglucosaminidase
   N-Acetyl-D-glucosamine(anhydrous)N-Acetylmuramyl-tetrapeptide + H2O → N-Acetyl-D-glucosamine + 1,6-anhydrous-N-Acetylmuramyl-tetrapeptide  (cytosol)
   Genes: WP_078481104.1

17. Anhydrous-N-Acetylmuramyl-tetrapeptide amidase
   1,6-anhydrous-N-Acetylmuramyl-tetrapeptide + H2O → L-alanine-D-glutamate-meso-2,6-diaminoheptanedioate-D-alanine + 1,6-anhydrous-N-Acetylmuramate  (cytosol)
   Genes: ACSCB5_RS12365 [WP_010351808_1]

18. Anhydrous-N-Acetylmuramyl-tetrapeptide L,D-carboxypeptidase
   1,6-anhydrous-N-Acetylmuramyl-tetrapeptide + H2O → D-Alanine + 1,6-anhydrous-N-Acetylmuramyl-tripeptide  (cytosol)
   Genes: ACSCB5_RS03275 [WP_010355108_1]

19. Murein D,D-endopeptidase (murein4px4p) (periplasm)
   H2O + Two disacharide linked murein units, tetrapeptide corsslinked tetrapeptide (A2pm->D-ala) (middle of chain) → Two linked disacharide tetrapeptide murein units (uncrosslinked, middle of chain)  (periplasm)
   Genes: ACSCB5_RS38780 [WP_010353299_1] or dacB [WP_010358482_1]

20. Murein lytic transglycosylase (murein4p4p) (periplasm)
   Two linked disacharide tetrapeptide murein units (uncrosslinked, middle of chain) → 2 N-Acetyl-D-glucosamine(anhydrous)N-Acetylmuramyl-tetrapeptide  (periplasm)
   Genes: ACSCB5_RS40450 [WP_010355704_1]

21. Murein L,D-endopeptidase (murein5px3p) (periplasm)
   H2O + Two disacharide linked murein units, pentapeptide corsslinked tripeptide (A2pm->A2pm) (middle of chain) → Two linked disacharide pentapeptide and tripeptide murein units (uncrosslinked, middle of chain)  (periplasm)
   Genes: ACSCB5_RS48325 [WP_010353514_1] or ACSCB5_RS41695 [WP_010354122_1] or ACSCB5_RS45140 [WP_010357269_1] or ACSCB5_RS06565 [WP_010358596_1] or ACSCB5_RS06075 [WP_029183754_1]

22. Murein lytic transglycosylase (murein4p3p) (periplasm)
   Two linked disacharide tetrapeptide and tripeptide murein units (uncrosslinked, middle of chain) → N-Acetyl-D-glucosamine(anhydrous)N-Acetylmuramyl-tripeptide + N-Acetyl-D-glucosamine(anhydrous)N-Acetylmuramyl-tetrapeptide  (periplasm)
   Genes: ACSCB5_RS40450 [WP_010355704_1]

23. GlcNAc-anhMurNAc tripeptide transport in via proton symport (periplasm)
   N-Acetyl-D-glucosamine(anhydrous)N-Acetylmuramyl-tripeptide [periplasm] + H+ [periplasm] → N-Acetyl-D-glucosamine(anhydrous)N-Acetylmuramyl-tripeptide [cytosol] + H+ [cytosol]

24. Murein lytic transglycosylase (murein3p3p) (periplasm)
   Two linked disacharide tripeptide murein units (uncrosslinked, middle of chain) → 2 N-Acetyl-D-glucosamine(anhydrous)N-Acetylmuramyl-tripeptide  (periplasm)
   Genes: ACSCB5_RS40450 [WP_010355704_1]

Genes: ACSCB5_RS03275, ACSCB5_RS12365, WP_078481104.1, ACSCB5_RS18490, ACSCB5_RS23500, ACSCB5_RS38780, dacB, ACSCB5_RS48325, ACSCB5_RS41695, ACSCB5_RS45140, ACSCB5_RS06565, ACSCB5_RS06075, ACSCB5_RS40450